# Solute transport > carrier-mediated transport > MFS superfamily

Organism: Eragrostis curvula
Source: MapMan bin assignment (PLAZA 5.0)

Solute transport > carrier-mediated transport > MFS superfamily > SP family (76):
EJB05_11563, EJB05_23378, EJB05_16487, EJB05_37823, EJB05_46907, EJB05_24961, EJB05_40728, EJB05_37824, EJB05_37825, EJB05_17796, EJB05_11568, EJB05_12859, EJB05_07689, EJB05_15991, EJB05_40874, EJB05_38946, EJB05_54867, EJB05_24333, EJB05_19071, EJB05_36489, EJB05_42909, EJB05_37816, EJB05_34938, EJB05_37814, EJB05_26428,
EJB05_27623, EJB05_13590, EJB05_50098, EJB05_01480, EJB05_13541, EJB05_11550, EJB05_41527, EJB05_56489, EJB05_50293, EJB05_06106, EJB05_50097, EJB05_23192, EJB05_03794, EJB05_11561, EJB05_40188, EJB05_46908, EJB05_31750, EJB05_13465, EJB05_36372, EJB05_17801, EJB05_38608, EJB05_51520, EJB05_46893, EJB05_01402, EJB05_57615,
EJB05_36383, EJB05_18777, EJB05_09521, EJB05_08164, EJB05_27622, EJB05_32071, EJB05_26420, EJB05_26422, EJB05_46892, EJB05_23584, EJB05_09540, EJB05_44501, EJB05_11546, EJB05_17839, EJB05_22893, EJB05_38795, EJB05_40187, EJB05_40191, EJB05_32072, EJB05_27616, EJB05_17829, EJB05_12934, EJB05_11562, EJB05_50374, EJB05_09550,
EJB05_09531

Solute transport > carrier-mediated transport > MFS superfamily > nitrate transporter (NRT2) (9):
EJB05_15935 EJB05_17286 EJB05_25199 EJB05_25509 EJB05_25510 EJB05_25512 EJB05_25514 EJB05_25515 EJB05_55739

Solute transport > carrier-mediated transport > MFS superfamily > N-acetylglucosamine transporter (NGT) (7):
EJB05_46882, EJB05_46883, EJB05_46884, EJB05_46886, EJB05_49540, EJB05_49631, EJB05_51063

Solute transport > carrier-mediated transport > MFS superfamily > organic anion transporter (OATP) (1):
EJB05_38644

Solute transport > carrier-mediated transport > MFS superfamily > iron-regulated metal cation transporter (FPN) (4):
EJB05_01084, EJB05_34109, EJB05_41253, EJB05_41255

Solute transport > carrier-mediated transport > MFS superfamily > ATP:ADP antiporter (NTT) (2):
EJB05_17692, EJB05_24762

Solute transport > carrier-mediated transport > MFS superfamily > molybdate anion transporter (MOT2) (5):
EJB05_08275, EJB05_10125, EJB05_10134, EJB05_10150, EJB05_23694

Solute transport > carrier-mediated transport > MFS superfamily > anion transporter (Fabaceae-N70) (28):
EJB05_08555 EJB05_52190 EJB05_48067 EJB05_01548 EJB05_00027 EJB05_14750 EJB05_15895 EJB05_25978 EJB05_08568 EJB05_00034 EJB05_14687 EJB05_37499 EJB05_00017 EJB05_40680 EJB05_36011 EJB05_30096 EJB05_03998 EJB05_38859 EJB05_37502 EJB05_37529 EJB05_25977 EJB05_14749 EJB05_55064 EJB05_52041 EJB05_43703
EJB05_40676 EJB05_18601 EJB05_30127

Solute transport > carrier-mediated transport > MFS superfamily > solute transporter (UNE2) (19):
EJB05_49312, EJB05_57525, EJB05_51061, EJB05_49299, EJB05_42823, EJB05_49298, EJB05_42826, EJB05_07481, EJB05_42808, EJB05_07485, EJB05_13498, EJB05_07480, EJB05_03906, EJB05_42827, EJB05_42822, EJB05_49283, EJB05_49296, EJB05_42807, EJB05_42829

Solute transport > carrier-mediated transport > MFS superfamily > DHA-1 family (37):
EJB05_19445, EJB05_54920, EJB05_29684, EJB05_54848, EJB05_17993, EJB05_08622, EJB05_46525, EJB05_42287, EJB05_28363, EJB05_02121, EJB05_02116, EJB05_02129, EJB05_56289, EJB05_55009, EJB05_02286, EJB05_22361, EJB05_08616, EJB05_32306, EJB05_55008, EJB05_29688, EJB05_56293, EJB05_28360, EJB05_28362, EJB05_32294, EJB05_29686,
EJB05_23526, EJB05_29687, EJB05_19504, EJB05_29465, EJB05_39630, EJB05_08623, EJB05_02120, EJB05_52443, EJB05_54849, EJB05_02272, EJB05_02127, EJB05_02125

Solute transport > carrier-mediated transport > MFS superfamily > OCT family (20):
EJB05_11694, EJB05_44014, EJB05_54871, EJB05_54869, EJB05_22212, EJB05_39769, EJB05_52271, EJB05_11693, EJB05_37673, EJB05_56475, EJB05_22554, EJB05_54870, EJB05_06285, EJB05_55864, EJB05_06270, EJB05_05544, EJB05_11688, EJB05_05543, EJB05_18153, EJB05_11686

Solute transport > carrier-mediated transport > MFS superfamily > sugar transporter (SUT/SUC) (6):
EJB05_00052, EJB05_07877, EJB05_19113, EJB05_21115, EJB05_22654, EJB05_52732

Solute transport > carrier-mediated transport > MFS superfamily > small solute transporter (BT1) (9):
EJB05_04056, EJB05_12907, EJB05_15201, EJB05_30220, EJB05_32828, EJB05_35379, EJB05_38889, EJB05_43054, EJB05_45896

Solute transport > carrier-mediated transport > MFS superfamily > phosphate transporter (PHT1) (20):
EJB05_47407, EJB05_44999, EJB05_56438, EJB05_07984, EJB05_44995, EJB05_07985, EJB05_44997, EJB05_47408, EJB05_47410, EJB05_47411, EJB05_27113, EJB05_44994, EJB05_03699, EJB05_22155, EJB05_17600, EJB05_17585, EJB05_47591, EJB05_56434, EJB05_44986, EJB05_03695

Solute transport > carrier-mediated transport > MFS superfamily > phosphate transporter (PHT4) (6):
EJB05_43946, EJB05_32410, EJB05_35791, EJB05_15930, EJB05_15903, EJB05_18408

Solute transport > carrier-mediated transport > MFS superfamily > organic phosphate/glycerol-3-phosphate permease (G3P) (7):
EJB05_09258, EJB05_09302, EJB05_20455, EJB05_20542, EJB05_38438, EJB05_45965, EJB05_45969

Solute transport > carrier-mediated transport > MFS superfamily > anion transporter (NRT1/PTR) (140):
EJB05_00024, EJB05_02895, EJB05_02897, EJB05_02898, EJB05_02900, EJB05_03775, EJB05_04818, EJB05_05138, EJB05_05656, EJB05_05898, EJB05_06800, EJB05_07405, EJB05_07407, EJB05_08077, EJB05_08078, EJB05_08344, EJB05_08357, EJB05_09237, EJB05_09242, EJB05_09629, EJB05_09635, EJB05_09862, EJB05_11407, EJB05_13552, EJB05_13609,
EJB05_15735, EJB05_15737, EJB05_15893, EJB05_16901, EJB05_16987, EJB05_17998, EJB05_18000, EJB05_18051, EJB05_18067, EJB05_18275, EJB05_18276, EJB05_18283, EJB05_18284, EJB05_18285, EJB05_18286, EJB05_18289, EJB05_18290, EJB05_18291, EJB05_18298, EJB05_18300, EJB05_18301, EJB05_18304, EJB05_18305, EJB05_18575, EJB05_18867,
EJB05_19577, EJB05_19619, EJB05_19773, EJB05_19774, EJB05_21104, EJB05_22028, EJB05_22031, EJB05_22915, EJB05_22944, EJB05_23101, EJB05_23102, EJB05_23104, EJB05_23105, EJB05_23106, EJB05_23109, EJB05_23201, EJB05_23202, EJB05_23455, EJB05_23458, EJB05_27615, EJB05_27656, EJB05_28171, EJB05_28189, EJB05_28190, EJB05_28318,
EJB05_28457, EJB05_32020, EJB05_34955, EJB05_34956, EJB05_34957, EJB05_34959, EJB05_34961, EJB05_34962, EJB05_34966, EJB05_34967, EJB05_34968, EJB05_34969, EJB05_34970, EJB05_35495, EJB05_35496, EJB05_35503, EJB05_35504, EJB05_35507, EJB05_35514, EJB05_35648, EJB05_35649, EJB05_35653, EJB05_35656, EJB05_36536, EJB05_37590,
EJB05_38943, EJB05_38944, EJB05_38947, EJB05_39069, EJB05_39070, EJB05_39453, EJB05_39455, EJB05_39996, EJB05_40281, EJB05_41363, EJB05_41364, EJB05_42142, EJB05_45321, EJB05_45325, EJB05_45329, EJB05_45337, EJB05_45471, EJB05_47212, EJB05_49754, EJB05_49760, EJB05_49772, EJB05_50601, EJB05_50602, EJB05_50603, EJB05_50607,
EJB05_50610, EJB05_51518, EJB05_54005, EJB05_54505, EJB05_54877, EJB05_55062, EJB05_55362, EJB05_55363, EJB05_55820, EJB05_56444, EJB05_56459, EJB05_56531, EJB05_57080, EJB05_57082, EJB05_57245

Identifier: 24.2.2
Parent bin: Solute transport > carrier-mediated transport
Child terms with annotated genes: Solute transport > carrier-mediated transport > MFS superfamily > SP family (76); Solute transport > carrier-mediated transport > MFS superfamily > nitrate transporter (NRT2) (9); Solute transport > carrier-mediated transport > MFS superfamily > N-acetylglucosamine transporter (NGT) (7); Solute transport > carrier-mediated transport > MFS superfamily > organic anion transporter (OATP) (1); Solute transport > carrier-mediated transport > MFS superfamily > iron-regulated metal cation transporter (FPN) (4); Solute transport > carrier-mediated transport > MFS superfamily > ATP:ADP antiporter (NTT) (2); Solute transport > carrier-mediated transport > MFS superfamily > molybdate anion transporter (MOT2) (5); Solute transport > carrier-mediated transport > MFS superfamily > anion transporter (Fabaceae-N70) (28); Solute transport > carrier-mediated transport > MFS superfamily > solute transporter (UNE2) (19); Solute transport > carrier-mediated transport > MFS superfamily > DHA-1 family (37); Solute transport > carrier-mediated transport > MFS superfamily > OCT family (20); Solute transport > carrier-mediated transport > MFS superfamily > sugar transporter (SUT/SUC) (6); Solute transport > carrier-mediated transport > MFS superfamily > small solute transporter (BT1) (9); Solute transport > carrier-mediated transport > MFS superfamily > phosphate transporter (PHT1) (20); Solute transport > carrier-mediated transport > MFS superfamily > phosphate transporter (PHT4) (6); Solute transport > carrier-mediated transport > MFS superfamily > organic phosphate/glycerol-3-phosphate permease (G3P) (7); Solute transport > carrier-mediated transport > MFS superfamily > anion transporter (NRT1/PTR) (140)
